Complex: Predicted complex GJD4-OVGP1-RBAK-SLC2A9 and others
Organism: Homo sapiens
Complex Portal accession: CPX-20819

Components:
ZNF320 (Zinc finger protein 320, UniProt A2RRD8)
ZNF316 (Zinc finger protein 316, UniProt A6NFI3)
ZNF724 (Zinc finger protein 724, UniProt A8MTY0)
ZNF324 (Zinc finger protein 324A, UniProt O75467)
ZNF708 (Zinc finger protein 708, UniProt P17019)
ZNF136 (Zinc finger protein 136, UniProt P52737)
ZNF92 (Zinc finger protein 92, UniProt Q03936)
OVGP1 (Oviduct-specific glycoprotein, UniProt Q12889)
ZNF460 (Zinc finger protein 460, UniProt Q14592)
ZNF273 (Zinc finger protein 273, UniProt Q14593)
ZNF765 (Zinc finger protein 765, UniProt Q7L2R6)
ZNF100 (Zinc finger protein 100, UniProt Q8IYN0)
UBALD2 (UBA-like domain-containing protein 2, UniProt Q8IYN6)
ZNF480 (Zinc finger protein 480, UniProt Q8WV37)
ZNF669 (Zinc finger protein 669, UniProt Q96BR6)
GJD4 (Gap junction delta-4 protein, UniProt Q96KN9)
ZNF714 (Zinc finger protein 714, UniProt Q96N38)
SMARCAD1 (SWI/SNF-related matrix-associated actin-dependent regulator of chromatin subfamily A containing DEAD/H box 1, UniProt Q9H4L7)
ZNF430 (Zinc finger protein 430, UniProt Q9H8G1)
TRIM39 (E3 ubiquitin-protein ligase TRIM39, UniProt Q9HCM9)
SLC2A9 (Solute carrier family 2, facilitated glucose transporter member 9, UniProt Q9NRM0)
RBAK (RB-associated KRAB zinc finger protein, UniProt Q9NYW8)
ZNF223 (Zinc finger protein 223, UniProt Q9UK11)
TRIM33 (E3 ubiquitin-protein ligase TRIM33, UniProt Q9UPN9)

hu.MAP: huMAP3_12648.1
Evidence: machine learning method evidence used in automatic assertion (ECO:0008004)